A KEGG organism pathway
Organism: Poriferisphaera corsica (Prokaryotes > Bacteria > Planctomycetota > Poriferisphaera)
The steps and any description are KEGG's general ones. This genome's genes are matched to them by orthology.

Reactions:
Succinate + Quinone => Fumarate + Hydroquinone. Quinone + Succinate <=> Hydroquinone + Fumarate (R02164, EC 1.3.5.1). Catalysed by succinate dehydrogenase flavoprotein subunit: frdA (KS4_22920); succinate dehydrogenase iron-sulfur subunit: frdB (KS4_22930); succinate dehydrogenase cytochrome b subunit: sdhC (KS4_22910).
Ubiquinone + NADH + H+ => Ubiquinol + NAD+. Ubiquinone + NADH + H+ + 4 H+ <=> Ubiquinol + NAD+ + 4 H+ (R11945, EC 7.1.1.2). Catalysed by NADH-quinone oxidoreductase subunit A: ndhC (KS4_08270); NADH-quinone oxidoreductase subunit B: nqo6 (KS4_24600); NADH-quinone oxidoreductase subunit C: nuoC1 (KS4_18620); NADH-quinone oxidoreductase subunit D: nuoD (KS4_24260); NADH-quinone oxidoreductase subunit E: nqo2 (KS4_24250); NADH-quinone oxidoreductase subunit F: nqo1 (KS4_24230); NADH-quinone oxidoreductase subunit G: nqo3 (KS4_21830); NADH-quinone oxidoreductase subunit H: nuoH (KS4_24480); NADH-quinone oxidoreductase subunit I: nuoI (KS4_24940); NADH-quinone oxidoreductase subunit J: nuoJ (KS4_21860); NADH-quinone oxidoreductase subunit K: nuoK (KS4_21870); NADH-quinone oxidoreductase subunit L: nuoL (KS4_21880); NADH-quinone oxidoreductase subunit M: nuoM (KS4_21890); NADH-quinone oxidoreductase subunit N: nuoN (KS4_21900).

Other genes on the map:
ctaB2 (KS4_17070): Protoheme IX farnesyltransferase 2 [K02257; EC 2.5.1.141]
KS4_31220: hypothetical protein [K02277; EC 7.1.1.9]
caaA_1 (KS4_31210): Cytochrome c oxidase polypeptide I+III [K02276; EC 7.1.1.9]
ctaE (KS4_31230): Cytochrome c oxidase subunit 3 [K02276; EC 7.1.1.9]
caaA_2 (KS4_31240): Cytochrome c oxidase polypeptide I+III [K02274; EC 7.1.1.9]
ctaC (KS4_31250): Cytochrome c oxidase subunit 2 precursor [K02275; EC 7.1.1.9]
ctaA (KS4_17060): Heme A synthase [K02259; EC 1.17.99.9]
KS4_01270: hypothetical protein [K15862; EC 7.1.1.9]
KS4_01280: hypothetical protein [K00407]
ccoP2 (KS4_01290): Cbb3-type cytochrome c oxidase subunit CcoP2 [K00406]
cydA (KS4_05700): Cytochrome bd-I ubiquinol oxidase subunit 1 [K00425; EC 7.1.1.7]
cydB (KS4_05710): Cytochrome bd-I ubiquinol oxidase subunit 2 [K00426; EC 7.1.1.7]
atpA (KS4_08740): ATP synthase subunit alpha [K02111; EC 7.1.2.2, 7.2.2.1]
atpD (KS4_35040): ATP synthase subunit beta [K02112; EC 7.1.2.2, 7.2.2.1]
atpG (KS4_08670): ATP synthase gamma chain [K02115]
atpH (KS4_08730): ATP synthase subunit delta [K02113]
atpC (KS4_20180): ATP synthase epsilon chain, sodium ion specific [K02114]
atpB (KS4_08700): ATP synthase subunit a [K02108]
atpF (KS4_08720): ATP synthase subunit b [K02109]
KS4_08710: F0F1 ATP synthase subunit C [K02110]
KS4_16440: Calcium-transporting ATPase 1 [K01535; EC 7.1.2.1]
ppa (KS4_25650): Inorganic pyrophosphatase [K01507; EC 3.6.1.1]
ppk (KS4_00180): Polyphosphate kinase [K00937; EC 2.7.4.1]

The pathway described above: Oxidative phosphorylation - Poriferisphaera corsica
KEGG pathway pcor00190
Class: Metabolism > Energy metabolism

Modules complete in this genome:
Cytochrome c oxidase, cbb3-type (M00156)
NADH:quinone oxidoreductase, prokaryotes (M00144)
Cytochrome c oxidase, prokaryotes (M00155)
F-type ATPase, prokaryotes and chloroplasts (M00157)
